One subsystem of EMBL GEMs filamentous cyanobacterium ESFC 1, a genome-scale metabolic model of filamentous cyanobacterium ESFC 1: 3 reactions.
The model file names no subsystems; reactions are grouped by the subsystem or pathway that their identifiers have in BiGG, VMH, KEGG or MetaCyc, so a group may be only a fragment of its pathway.

1. Betaine-homocysteine S-methyltransferase, EC 2.1.1.5
   Glycine betaine + L-Homocysteine → L-Methionine + N,N-Dimethylglycine  (cytosol)

2. DMGDH
   FAD + H2O + N,N-Dimethylglycine ⇌ FADH2 + Formaldehyde + Sarcosine  (cytosol)

3. Dihydrolipoamide dehydrogenase
   NAD+ + Dihydrolipoyl carrier protein LarG → H+ + NADH + Lipoyl carrier protein LarG  (cytosol)

Subsystem: Glycine, serine and threonine metabolism